# Lysine degradation - Streptomyces flavusporus
KEGG pathway sflu00310
Organism: Streptomyces flavusporus (Prokaryotes > Bacteria > Actinomycetota > Streptomyces)
Genes are placed on KEGG's reference pathway by orthology. The organism may not use every step.
Only part of this genome's gene assignments is listed here.
Class: Metabolism > Amino acid metabolism

Reactions
- 5-Aminopentanoate <=> 5-Oxopentanoate. 5-Aminopentanoate + 2-Oxoglutarate <=> 5-Oxopentanoate + L-Glutamate (R02274, EC 2.6.1.48). Catalysed by 4-aminobutyrate aminotransferase / (S)-3-amino-2-methylpropionate transaminase / 5-aminovalerate transaminase: gabT (ACKTSN_13700).
- (S)-2-Hydroxyglutarate => 2-Oxoglutarate. (S)-2-Hydroxyglutarate + Quinone <=> 2-Oxoglutarate + Hydroquinone (R12217, EC 1.1.5.13). Catalysed by (S)-2-hydroxyglutarate dehydrogenase: lhgO (ACKTSN_24735).
- Glutaryl-CoA => Crotonoyl-CoA. Glutaryl-CoA + Electron-transferring flavoprotein <=> Crotonoyl-CoA + Reduced electron-transferring flavoprotein + CO2 (R02488, EC 1.3.8.6). Catalysed by glutaryl-CoA dehydrogenase: ACKTSN_36335.
- Crotonoyl-CoA => (S)-3-Hydroxybutanoyl-CoA. (S)-3-Hydroxybutanoyl-CoA <=> Crotonoyl-CoA + H2O (R03026, EC 4.2.1.17). Catalysed by enoyl-CoA hydratase: ACKTSN_14825; 3-hydroxyacyl-CoA dehydrogenase / enoyl-CoA hydratase / 3-hydroxybutyryl-CoA epimerase: ACKTSN_06755.
- (S)-3-Hydroxybutanoyl-CoA <=> Acetoacetyl-CoA. (S)-3-Hydroxybutanoyl-CoA + NAD+ <=> Acetoacetyl-CoA + NADH + H+ (R01975, EC 1.1.1.35). Catalysed by 3-hydroxyacyl-CoA dehydrogenase / enoyl-CoA hydratase / 3-hydroxybutyryl-CoA epimerase: ACKTSN_06755.
- Acetoacetyl-CoA => Acetyl-CoA. 2 Acetyl-CoA <=> CoA + Acetoacetyl-CoA (R00238, EC 2.3.1.9). Catalysed by acetyl-CoA C-acetyltransferase: ACKTSN_05945, ACKTSN_06760, ACKTSN_15125, ACKTSN_28040, ACKTSN_44100.
- Enzyme N6-(dihydrolipoyl)lysine => Enzyme N6-(lipoyl)lysine. Enzyme N6-(dihydrolipoyl)lysine + NAD+ <=> Enzyme N6-(lipoyl)lysine + NADH + H+ (R07618, EC 1.8.1.4). Catalysed by dihydrolipoyl dehydrogenase: lpdA (ACKTSN_08665), lpdA (ACKTSN_33595).
